One subsystem of Path2Models BMID000000141332, a genome-scale metabolic model of Sulfurihydrogenibium sp. (strain YO3AOP1): 2 reactions and 2 genes.
The model assigns no subsystems; reactions are grouped by the KEGG pathway of their KEGG reaction, so a group may be only a fragment of its pathway. Arrows are two-way because the pipeline did not curate directions.

1. Palmitate:CoA ligase (AMP-forming), EC 6.2.1.12, 6.2.1.3
   diphosphate(3-) + AMP + palmitoyl-CoA <=> palmitate + CoA + ATP  (intracellular)
   Genes: SYO3AOP1_0145

2. Aldehyde:NAD+ oxidoreductase, EC 1.2.1.3, 1.2.1.5
   H2O + aldehyde + NAD(+) <=> 2 H(+) + NADH(2-) + fatty acid anion  (intracellular)
   Genes: MetaCyc_GI6I_1119_MONOMER

Subsystem: Fatty acid degradation